7,8-dihydroneopterin triphosphate biosynthesis in Labedella phragmitis

Class: Cofactor biosynthesis. Proteins placed by automatic annotation (unreviewed entries).

Sub-pathway: 7,8-dihydroneopterin triphosphate from GTP
Step 1 of 1: GTP cyclohydrolase I (EC 3.5.4.16). Genes: folE (ELQ90_08450, A0A444PSJ0)
  GTP + H2O = 7,8-dihydroneopterin 3'-triphosphate + formate + H(+) [RHEA:17473]
